Isopentenyl diphosphate biosynthesis via DXP pathway in Filimonas lacunae

Class: Isoprenoid biosynthesis. Proteins placed by automatic annotation (unreviewed entries).

Sub-pathway: isopentenyl diphosphate from 1-deoxy-D-xylulose 5-phosphate
Step 1 of 6: 1-deoxy-D-xylulose-5-phosphate reductoisomerase (EC 1.1.1.267). Genes: dxr (SAMN05421788_11185, A0A173MB08)
  2-C-methyl-D-erythritol 4-phosphate + NADP(+) = 1-deoxy-D-xylulose 5-phosphate + NADPH + H(+) [RHEA:13717]
Step 2 of 6: 2-C-methyl-D-erythritol 4-phosphate cytidylyltransferase (EC 2.7.7.60). Genes: ispD (SAMN05421788_10865, A0A173MDW7)
  2-C-methyl-D-erythritol 4-phosphate + CTP + H(+) = 4-CDP-2-C-methyl-D-erythritol + diphosphate [RHEA:13429]
Step 3 of 6: 4-(cytidine 5'-diphospho)-2-C-methyl-D-erythritol kinase (EC 2.7.1.148). Genes: ispE (SAMN05421788_111173, A0A173MAU4)
  4-CDP-2-C-methyl-D-erythritol + ATP = 4-CDP-2-C-methyl-D-erythritol 2-phosphate + ADP + H(+) [RHEA:18437]
Step 4 of 6: 2-C-methyl-D-erythritol 2,4-cyclodiphosphate synthase (EC 4.6.1.12). Genes: ispF (SAMN05421788_104350, A0A173MS46)
  4-CDP-2-C-methyl-D-erythritol 2-phosphate = 2-C-methyl-D-erythritol 2,4-cyclic diphosphate + CMP [RHEA:23864]
Step 5 of 6: (E)-4-hydroxy-3-methylbut-2-enyl-diphosphate synthase (flavodoxin) (EC 1.17.7.3); (E)-4-hydroxy-3-methylbut-2-enyl-diphosphate synthase (ferredoxin) (EC 1.17.7.1). Genes: ispG (SAMN05421788_101651, A0A1N7L5C8)
  (2E)-4-hydroxy-3-methylbut-2-enyl diphosphate + oxidized [flavodoxin] + H2O + 2 H(+) = 2-C-methyl-D-erythritol 2,4-cyclic diphosphate + reduced [flavodoxin] [RHEA:43604]
  (2E)-4-hydroxy-3-methylbut-2-enyl diphosphate + 2 oxidized [2Fe-2S]-[ferredoxin] + H2O = 2-C-methyl-D-erythritol 2,4-cyclic diphosphate + 2 reduced [2Fe-2S]-[ferredoxin] + H(+) [RHEA:26119]
